A KEGG organism pathway
Organism: Candidatus Absconditicoccus praedator (Prokaryotes > Bacteria > Bacteria incertae sedis > Absconditicoccus)
Genes are placed on KEGG's reference pathway by orthology. The organism may not use every step.

[Genes]
- recJ (HLG78_03420): single-stranded-DNA-specific exonuclease RecJ [K07462; EC 3.1.-.-]
- ssb (HLG78_00060): single-stranded DNA-binding protein [K03111]
- HLG78_01640: single-stranded DNA-binding protein [K03111]
- recA (HLG78_02910): recombinase RecA [K03553]
- HLG78_04410: hypothetical protein [K03550]
- ruvB (HLG78_00160): Holliday junction branch migration DNA helicase RuvB [K03551; EC 5.6.2.4]
- HLG78_00835: crossover junction endodeoxyribonuclease RuvC [K01159; EC 3.1.21.10]
- recG (HLG78_02845): ATP-dependent DNA helicase RecG [K03655; EC 5.6.2.4]
- dnaE (HLG78_04330): DNA polymerase III subunit alpha [K02337; EC 2.7.7.7]
- dnaN (HLG78_05165): DNA polymerase III subunit beta [K02338; EC 2.7.7.7]
- dnaX (HLG78_01290): DNA polymerase III subunit gamma/tau [K02343; EC 2.7.7.7]
- holA (HLG78_00230): DNA polymerase III subunit delta [K02340; EC 2.7.7.7]
- HLG78_04585: AAA family ATPase [K02341; EC 2.7.7.7]
- HLG78_05255: 3'-5' exoribonuclease [K02342; EC 2.7.7.7]

The pathway described above: Homologous recombination - Candidatus Absconditicoccus praedator
KEGG pathway aprd03440
Class: Genetic Information Processing > Replication and repair
